Propanoate degradation in Roseateles chitinivorans

Class: Organic acid metabolism. Proteins placed by automatic annotation (unreviewed entries).

Member: aconitate hydratase (EC 4.2.1.3); 2-methylisocitrate dehydratase (EC 4.2.1.99). Genes: acnB (CS062_02100, A0A2G9CEZ5)
  citrate = D-threo-isocitrate [RHEA:10336]
  (2S,3R)-3-hydroxybutane-1,2,3-tricarboxylate = 2-methyl-cis-aconitate + H2O [RHEA:17941]
